Organism: Oecophyllibacter saccharovorans. Proteins placed by automatic annotation (unreviewed entries).

Member: 3-deoxy-8-phosphooctulonate synthase (EC 2.5.1.55). Genes: kdsA (E3202_00845, A0A506UQF6)
  D-arabinose 5-phosphate + phosphoenolpyruvate + H2O = 3-deoxy-alpha-D-manno-2-octulosonate-8-phosphate + phosphate [RHEA:14053]

Pathway: lipopolysaccharide biosynthesis (bacterial outer membrane biogenesis) in Oecophyllibacter saccharovorans.
